Ubiquinone biosynthesis in Serratia symbiotica str. Tucson

Class: Cofactor biosynthesis. Proteins placed by automatic annotation (unreviewed entries).

Member: chorismate lyase (EC 4.1.3.40). Genes: ubiC (SSYM_0455, E9CKA6)
  chorismate = 4-hydroxybenzoate + pyruvate [RHEA:16505]
Member: 4-hydroxybenzoate polyprenyltransferase (EC 2.5.1.39). Genes: ubiA (SSYM_0456, E9CKA7)
  all-trans-octaprenyl diphosphate + 4-hydroxybenzoate = 4-hydroxy-3-(all-trans-octaprenyl)benzoate + diphosphate [RHEA:27782]
Member: 2-methoxy-6-polyprenyl-1,4-benzoquinol methylase (EC 2.1.1.201); demethylmenaquinone methyltransferase (EC 2.1.1.163). Genes: ubiE (SSYM_2292, E9CP58)
  a 2-methoxy-6-(all-trans-polyprenyl)benzene-1,4-diol + S-adenosyl-L-methionine = a 5-methoxy-2-methyl-3-(all-trans-polyprenyl)benzene-1,4-diol + S-adenosyl-L-homocysteine + H(+) [RHEA:28286]
  a 2-demethylmenaquinol + S-adenosyl-L-methionine = a menaquinol + S-adenosyl-L-homocysteine + H(+) [RHEA:42640]
Member: 4-hydroxy-3-polyprenylbenzoate decarboxylase (EC 4.1.1.98). Genes: ubiD (SSYM_1920, E9CND2)
  a 4-hydroxy-3-(all-trans-polyprenyl)benzoate + H(+) = a 2-(all-trans-polyprenyl)phenol + CO2 [RHEA:41680]
Other members. Genes: ubiF (SSYM_1445, E9CMB4), yqiC (SSYM_1775, E9CN62), ubiH (SSYM_2024, E9CNL8), visC (SSYM_2025, E9CNL9), yhbT (SSYM_2129, E9CNU4), yigP (SSYM_2291, E9CP57)
